Organism: Virgibacillus phasianinus. Proteins placed by automatic annotation (unreviewed entries).

Member: acyl phosphate:glycerol-3-phosphate acyltransferase (EC 2.3.1.275). Genes: plsY (CFK37_00410, A0A220TXR1), plsY (CFK37_04045, A0A220U0F0), plsY (CFK37_15325, A0A220U5N1)
  an acyl phosphate + sn-glycerol 3-phosphate = a 1-acyl-sn-glycero-3-phosphate + phosphate [RHEA:34075]
Member: phosphate acyltransferase (EC 2.3.1.274). Genes: plsX (CFK37_15850, A0A220U725)
  a fatty acyl-[ACP] + phosphate = an acyl phosphate + holo-[ACP] [RHEA:42292]

Pathway: phospholipid metabolism (lipid metabolism) in Virgibacillus phasianinus.
